EMBL GEMs Metallibacterium scheffleri DKE6: Glycolysis / Gluconeogenesis
Organism: Metallibacterium scheffleri DKE6
18 reactions and 25 genes.
The model file names no subsystems; reactions are grouped by the subsystem or pathway that their identifiers have in BiGG, VMH, KEGG or MetaCyc, so a group may be only a fragment of its pathway.

- Ethanol + NADP+ <-> Acetaldehyde + H+ + NADPH in the cytosol. Alcohol dehydrogenase (ethanol, NADP) (EC 1.1.1.1, 1.1.1.184, 1.1.1.2), encoded by WP_081125883.1 or WP_081127801.1.
- D-Glycerate 2-phosphate <-> H2O + Phosphoenolpyruvate in the cytosol. Enolase (EC 4.2.1.11), encoded by WP_081128290.1.
- ADP + H+ + Phosphoenolpyruvate -> ATP + Pyruvate in the cytosol. Pyruvate kinase (EC 2.7.1.40), encoded by WP_081127073.1 or WP_081128383.1.
- CoA + NAD+ + Pyruvate -> Acetyl-CoA + CO2 + NADH in the cytosol. Pyruvate dehydrogenase (EC 2.3.1.12), encoded by (WP_081125925.1 and WP_081126457.1 and WP_081126458.1) or (WP_081129580.1 and WP_081129768.1 and WP_081129769.1).
- ATP + H2O + Pyruvate -> AMP + 2 H+ + Phosphoenolpyruvate + Phosphate in the cytosol. Phosphoenolpyruvate synthase (EC 2.7.9.2), encoded by WP_081128903.1.
- D-Fructose 1,6-bisphosphate <-> Dihydroxyacetone phosphate + Glyceraldehyde 3-phosphate in the cytosol. Fructose-bisphosphate aldolase (EC 4.1.2.13), encoded by WP_081127121.1.
- Dihydroxyacetone phosphate <-> Glyceraldehyde 3-phosphate in the cytosol. Triose-phosphate isomerase (EC 5.3.1.1), encoded by WP_081128269.1.
- Glyceraldehyde 3-phosphate + NAD+ + Phosphate <-> 3-Phospho-D-glyceroyl phosphate + H+ + NADH in the cytosol. Glyceraldehyde-3-phosphate dehydrogenase (EC 1.2.1.59), encoded by WP_081127046.1.
- 3-Phospho-D-glycerate + ATP <-> 3-Phospho-D-glyceroyl phosphate + ADP in the cytosol. Phosphoglycerate kinase (EC 2.7.2.3), encoded by WP_081129749.1.
- D-Fructose 1,6-bisphosphate + H2O -> D-Fructose 6-phosphate + Phosphate in the cytosol. Fructose-bisphosphatase (EC 3.1.3.11), encoded by WP_081127117.1.
- Beta D glucose 6 phosphate <-> D-Fructose 6-phosphate in the cytosol. Glucose 6 phosphate isomerase (EC 5.3.1.9), encoded by WP_081126492.1.
- D-Glucose 6-phosphate <-> D-Fructose 6-phosphate in the cytosol. Glucose-6-phosphate isomerase (EC 5.3.1.9), encoded by WP_081126492.1.
- ATP + D-Glucose -> ADP + D-Glucose 6-phosphate + H+ in the cytosol. Hexokinase (D-glucose:ATP) (EC 2.7.1.2), encoded by WP_081126782.1 or WP_081127040.1.
- GTP + Oxaloacetate -> CO2 + GDP + Phosphoenolpyruvate in the cytosol. PEPCK re (EC 4.1.1.32), encoded by WP_081126856.1.
- D-Glycerate 2-phosphate <-> 3-Phospho-D-glycerate in the cytosol. Phosphoglycerate mutase (EC 5.4.2.12), encoded by WP_081126088.1 or WP_081127111.1.
- Glycogen + Phosphate -> D-Glucose 1-phosphate in the cytosol. Glycogen phosphorylase, no gene assigned.
- ATP + D-Glucose 1-phosphate + H+ -> ADPglucose + Diphosphate in the cytosol. Glucose-1-phosphate adenylyltransferase (EC 2.7.7.27), encoded by WP_081127488.1.
- ADPglucose -> ADP + Glycogen + H+ in the cytosol. Glycogen synthase (ADPGlc) (EC 2.4.1.21), encoded by WP_081126728.1.